EMBL GEMs Enterococcus thailandicus F0711D 46: Exchange and demand reactions
Organism: Enterococcus thailandicus F0711D 46
145 reactions.

Boundary reactions, extracellular space, both ways: D-Glucose; H2O; Meso-2,6-Diaminoheptanedioate; 2-Dehydro-D-gluconate; H+; 2 Hydroxymethyl phenol; 2-Phosphoglycolate; L-Leucine; L-alanine-D-glutamate-meso-2,6-diaminoheptanedioate; L-Alanine; Chloride; L-alanine-D-glutamate-meso-2,6-diaminoheptanedioate-D-alanine; Dextrin; L-Arabinose; L Arabinitol; 4-Aminobutanoate; Acetaldehyde; N-Acetyl-D-glucosamine; Choline; N-Acetylmuramate; Phosphate; Riboflavin; Ammonium; Adenine; L-Malate; D-Alanyl-D-alanine; L-Cysteine; D-Alanine; L-Glutamine; Glycine; L-Serine; L-Threonine; L-Arginine; Allantoin; Cys-Gly; Maltose; N-Acetyl-D-glucosamine(anhydrous)N-Acetylmuramic acid; D Arabinose; Fe3+; Arbutin; L-Lysine; Ornithine; L-Phenylalanine; Potassium; L-Proline; Beta-Alanine; Cellobiose; Methanol; Alpha Methyl D glucoside; Beta Methylglucoside; Butyrate (n-C4:0); Calcium; Magnesium; Mn2+; Co2+; Zinc; Formate; CO2; L-Carnitine; Cu2+; O2; L-Glutamate; Cytidine; Deoxycytidine; D-Lactate; Dimethyl sulfide; Dimethyl sulfoxide; Deoxyribose; D-Serine; Ethanolamine; Fe2+; Folate; D-Fructose; D-Glucosamine; Reduced glutathione; D-Glucuronate; Beta-1,3/1,4-glucan (Barley, n=6, Glc beta1->3,4 Glc); Beta-1,3/1,4-glucan (Barley, n=4, Glc beta1->3,4 Glc); D-Glyceraldehyde; Glycine betaine; Glycolate; Glycerol; Oxidized glutathione; Hydrogen peroxide; Guanine; Hydrogen sulfide; 3-hydroxycinnamic acid; L-Histidine; 4-Hydroxyphenylacetate; 3-(3-hydroxy-phenyl)propionate; Hydroquinone; Hypoxanthine; L-Isoleucine; Lactose; Laminaribiose; Maltoheptaose; D-Mannose; Mannotetraose; Two linked disacharide pentapeptide murein units (uncrosslinked, middle of chain); Two disacharide linked murein units, pentapeptide crosslinked tetrapeptide (A2pm->D-ala) (middle of chain); Two disacharide linked murein units, pentapeptide corsslinked tripeptide (A2pm->A2pm) (middle of chain); Three linked disacharide pentapeptide murein units (uncrosslinked, middle of chain); Three disacharide linked murein units (pentapeptide crosslinked tetrapeptide (A2pm->D-ala) tetrapeptide corsslinked tetrapeptide (A2pm->D-ala)) (middle of chain); Two disacharide linked murein units, tetrapeptide corsslinked tetrapeptide (A2pm->D-ala) (middle of chain); Three disacharide linked murein units (tetrapeptide crosslinked tetrapeptide (A2pm->D-ala) & tetrapeptide corsslinked tetrapeptide (A2pm->D-ala)) (middle of chain); Two linked disacharide pentapeptide and tetrapeptide murein units (uncrosslinked, middle of chain); Two linked disacharide tetrapeptide murein units (uncrosslinked, middle of chain); Two linked disacharide tetrapeptide and tripeptide murein units (uncrosslinked, middle of chain); Two linked disacharide pentapeptide and tripeptide murein units (uncrosslinked, middle of chain); L-Methionine; L Methionine S oxide; L methionine R oxide; D-Mannitol; Undecaprenyl-diphospho-N-acetylmuramoyl-(N-acetylglucosamine)-L-ala-D-glu-meso-2,6-diaminopimeloyl-D-ala-D-ala; Undecaprenyl diphosphate; NMN; Nitrite; Uridine; Undecaprenyl diphosphate galactose-rhamnose-mannose-abequose-acetyl; Phthiocerol dimycocerosate A (Mtb); Putrescine; Sulfate; Urate; L-Tryptophan; L-Tyrosine; L-Valine; Raffinose; Spermidine; Urea; D-Ribose; Salicin; D-Sorbitol; Sulfur; Sucrose; Thiamin; Thymidine; Trehalose; Undecaprenyl phosphate; Uracil; Xanthine; Xylotriose; Xylobiose.
Boundary reactions, cytosol, leaves the system: 5'-deoxyribose; 4-hydroxy-5-methyl-3(2H)-furanone; Lipoate (protein bound).